Organism: Aphelocoma coerulescens. Proteins placed by automatic annotation (unreviewed entries).

Member: 3-hydroxyisobutyryl-CoA hydrolase (EC 3.1.2.4). Genes: Hibch (APHCOE_R13230, A0A7K7CD04)
  3-hydroxy-2-methylpropanoyl-CoA + H2O = 3-hydroxy-2-methylpropanoate + CoA + H(+) [RHEA:20888]

Pathway: L-valine degradation (amino-acid degradation) in Aphelocoma coerulescens.
